Heme biosynthesis in Neorickettsia sennetsu Miyayama

Genome GCF_000013165.1 (Alphaproteobacteria); 8 of 14 orthologous groups present.

- GlnS, Glutamyl-tRNA synthetase (COG0008; EC 6.1.1.17): NSE_RS02110 (WP_011451908.1, 433 aa), NSE_RS02990 (WP_011452119.1, 409 aa)
- HemB, Delta-aminolevulinic acid dehydratase (porphobilinogen synthase) (COG0113; EC 4.2.1.24): NSE_RS01595 (WP_011451787.1, 321 aa)
- HemC, Porphobilinogen deaminase (COG0181; EC 2.5.1.61): NSE_RS01560 (WP_011451780.1, 286 aa)
- HemD, Uroporphyrinogen-III synthase (COG1587; EC 4.2.1.75): NSE_RS01780 (WP_011451832.1, 236 aa)
- HemE, Uroporphyrinogen-III decarboxylase (COG0407; EC 4.1.1.37): NSE_RS03950 (WP_011452338.1, 324 aa)
- HemF, Coproporphyrinogen III oxidase, oxygen-dependent (COG0408; EC 1.3.3.3): NSE_RS01830 (WP_041917563.1, 279 aa)
- HemJ, Protoporphyrinogen oxidase HemJ (COG1981; EC 1.3.99.-): NSE_RS01450 (WP_041917491.1, 143 aa)
- HemH, Protoheme ferro-lyase (ferrochelatase) (COG0276; EC 4.99.1.1): NSE_RS03200 (WP_011452171.1, 325 aa)
Not found in this genome: HemA (COG0373), HemL (COG0001), HemN (COG0635), FldA (COG0716), HemY (COG1232), CysG2 (COG1648)
